Lipoic acid metabolism - Sphingomonas taxi
KEGG pathway stax00785
Organism: Sphingomonas taxi (Prokaryotes > Bacteria > Alphaproteobacteria > Sphingomonas)
The steps and any description are KEGG's general ones. This genome's genes are matched to them by orthology.
Class: Metabolism > Metabolism of cofactors and vitamins

Pyruvate oxidation, pyruvate => acetyl-CoA (module M00307, complete in this genome):
(1) Pyruvate + Thiamin diphosphate => 2-(alpha-Hydroxyethyl)thiamine diphosphate. Pyruvate + Thiamin diphosphate <=> 2-(alpha-Hydroxyethyl)thiamine diphosphate + CO2 (R00014, EC 1.2.4.1). Catalysed by pyruvate dehydrogenase E1 component subunit alpha: MC45_00710; pyruvate dehydrogenase E1 component subunit beta: MC45_00715.
(2) 2-(alpha-Hydroxyethyl)thiamine diphosphate + Enzyme N6-(lipoyl)lysine <=> [Dihydrolipoyllysine-residue acetyltransferase] S-acetyldihydrolipoyllysine + Thiamin diphosphate (R03270, EC 1.2.4.1). Catalysed by pyruvate dehydrogenase E1 component subunit alpha: MC45_00710; pyruvate dehydrogenase E1 component subunit beta: MC45_00715.
(3) [Dihydrolipoyllysine-residue acetyltransferase] S-acetyldihydrolipoyllysine => Acetyl-CoA + Enzyme N6-(dihydrolipoyl)lysine. Acetyl-CoA + Enzyme N6-(dihydrolipoyl)lysine <=> CoA + [Dihydrolipoyllysine-residue acetyltransferase] S-acetyldihydrolipoyllysine (R02569, EC 2.3.1.12). Catalysed by pyruvate dehydrogenase E2 component (dihydrolipoyllysine-residue acetyltransferase): MC45_09385.
  Alternative to steps 1-3: Pyruvate => Acetyl-CoA. Pyruvate + CoA + NAD+ <=> Acetyl-CoA + CO2 + NADH + H+ (R00209, EC 1.2.1.104). Catalysed by pyruvate dehydrogenase E1 component subunit alpha: MC45_00710; pyruvate dehydrogenase E1 component subunit beta: MC45_00715; dihydrolipoyl dehydrogenase: MC45_03500, MC45_09370; pyruvate dehydrogenase E2 component (dihydrolipoyllysine-residue acetyltransferase): MC45_09385.
(4) Enzyme N6-(dihydrolipoyl)lysine <=> Enzyme N6-(lipoyl)lysine. Enzyme N6-(dihydrolipoyl)lysine + NAD+ <=> Enzyme N6-(lipoyl)lysine + NADH + H+ (R07618, EC 1.8.1.4). Catalysed by dihydrolipoyl dehydrogenase: MC45_03500, MC45_09370.

Lipoic acid biosynthesis, plants and bacteria, octanoyl-ACP => dihydrolipoyl-E2/H (module M00881, complete in this genome):
(1) Octanoyl-[acp] => [Lipoyl-carrier protein E2]-N6-octanoyl-L-lysine. Octanoyl-[acp] + Lipoyl-carrier protein E2 <=> [Lipoyl-carrier protein E2]-N6-octanoyl-L-lysine + Acyl-carrier protein (R12427, EC 2.3.1.181). Catalysed by lipoyl(octanoyl) transferase: MC45_09080.
(2) [Lipoyl-carrier protein E2]-N6-octanoyl-L-lysine => Enzyme N6-(dihydrolipoyl)lysine. [Lipoyl-carrier protein E2]-N6-octanoyl-L-lysine + [Fe-S] cluster scaffold protein carrying a [4Fe-4S]2+ cluster + 2 S-Adenosyl-L-methionine + 2 Reduced [2Fe-2S] ferredoxin + 8 H+ <=> Enzyme N6-(dihydrolipoyl)lysine + [Fe-S] cluster scaffold protein + 2 Hydrogen sulfide + 4 Fe2+ + 2 L-Methionine + 2 5'-Deoxyadenosine + 2 Oxidized [2Fe-2S] ferredoxin (R12423, EC 2.8.1.8). Catalysed by lipoyl synthase: MC45_02995.
(3) From the substrate of step 1: Octanoyl-[acp] => [Glycine cleavage system H]-N6-octanoyl-L-lysine. Octanoyl-[acp] + Glycine cleavage system H <=> [Glycine cleavage system H]-N6-octanoyl-L-lysine + Acyl-carrier protein (R12428, EC 2.3.1.181). Catalysed by lipoyl(octanoyl) transferase: MC45_09080.
(4) [Glycine cleavage system H]-N6-octanoyl-L-lysine => Dihydrolipoylprotein. [Glycine cleavage system H]-N6-octanoyl-L-lysine + [Fe-S] cluster scaffold protein carrying a [4Fe-4S]2+ cluster + 2 S-Adenosyl-L-methionine + 2 Reduced [2Fe-2S] ferredoxin + 8 H+ <=> Dihydrolipoylprotein + [Fe-S] cluster scaffold protein + 2 Hydrogen sulfide + 4 Fe2+ + 2 L-Methionine + 2 5'-Deoxyadenosine + 2 Oxidized [2Fe-2S] ferredoxin (R12424, EC 2.8.1.8). Catalysed by lipoyl synthase: MC45_02995.

Glycine cleavage system (module M00621, complete in this genome):
(1) Glycine + Lipoylprotein <=> [Protein]-S8-aminomethyldihydrolipoyllysine + CO2 (R03425, EC 1.4.4.2). Catalysed by glycine cleavage system P protein (glycine dehydrogenase) subunit 1: MC45_05610; glycine cleavage system P protein (glycine dehydrogenase) subunit 2: MC45_05605.
(2) [Protein]-S8-aminomethyldihydrolipoyllysine + Tetrahydrofolate <=> Dihydrolipoylprotein + 5,10-Methylenetetrahydrofolate + Ammonia (R04125, EC 2.1.2.10). Catalysed by glycine cleavage system T protein (aminomethyltransferase): MC45_05620.
(3) Dihydrolipoylprotein <=> Lipoylprotein. Dihydrolipoylprotein + NAD+ <=> Lipoylprotein + NADH + H+ (R03815, EC 1.8.1.4). Catalysed by dihydrolipoyl dehydrogenase: MC45_03500, MC45_09370.
(4) From the substrate of step 2: Glycine + Tetrahydrofolate => Ammonia + 5,10-Methylenetetrahydrofolate. Glycine + Tetrahydrofolate + NAD+ <=> 5,10-Methylenetetrahydrofolate + Ammonia + CO2 + NADH + H+ (R01221, EC 1.4.1.27). Catalysed by glycine cleavage system P protein (glycine dehydrogenase) subunit 1: MC45_05610; glycine cleavage system P protein (glycine dehydrogenase) subunit 2: MC45_05605; dihydrolipoyl dehydrogenase: MC45_03500, MC45_09370; glycine cleavage system T protein (aminomethyltransferase): MC45_05620; glycine cleavage system H protein: MC45_05615.

Further reactions:
  Links Enzyme N6-(dihydrolipoyl)lysine + 2-Methylpropanoyl-CoA and [Dihydrolipoyllysine-residue (2-methylpropanoyl)transferase] S-(2-methylpropanoyl)dihydrolipoyllysine. 2-Methylpropanoyl-CoA + Enzyme N6-(dihydrolipoyl)lysine <=> CoA + [Dihydrolipoyllysine-residue (2-methylpropanoyl)transferase] S-(2-methylpropanoyl)dihydrolipoyllysine (R02662, EC 2.3.1.168). Catalysed by 2-oxoisovalerate dehydrogenase E2 component (dihydrolipoyl transacylase): MC45_11220.
  Links Enzyme N6-(dihydrolipoyl)lysine + (S)-2-Methylbutanoyl-CoA and [Dihydrolipoyllysine-residue (2-methylpropanoyl)transferase] S-(2-methylbutanoyl)dihydrolipoyllysine. (S)-2-Methylbutanoyl-CoA + Enzyme N6-(dihydrolipoyl)lysine <=> CoA + [Dihydrolipoyllysine-residue (2-methylpropanoyl)transferase] S-(2-methylbutanoyl)dihydrolipoyllysine (R03174, EC 2.3.1.168). Catalysed by 2-oxoisovalerate dehydrogenase E2 component (dihydrolipoyl transacylase): MC45_11220.
  Links Enzyme N6-(dihydrolipoyl)lysine + 3-Methylbutanoyl-CoA and [Dihydrolipoyllysine-residue (2-methylpropanoyl)transferase] S-(3-methylbutanoyl)dihydrolipoyllysine. 3-Methylbutanoyl-CoA + Enzyme N6-(dihydrolipoyl)lysine <=> CoA + [Dihydrolipoyllysine-residue (2-methylpropanoyl)transferase] S-(3-methylbutanoyl)dihydrolipoyllysine (R04097, EC 2.3.1.168). Catalysed by 2-oxoisovalerate dehydrogenase E2 component (dihydrolipoyl transacylase): MC45_11220.
  2-Oxoglutarate + Thiamin diphosphate => 3-Carboxy-1-hydroxypropyl-ThPP. 2-Oxoglutarate + Thiamin diphosphate <=> 3-Carboxy-1-hydroxypropyl-ThPP + CO2 (R00621, EC 1.2.4.2). Catalysed by 2-oxoglutarate dehydrogenase E1 component: sucA (MC45_03515).
  3-Carboxy-1-hydroxypropyl-ThPP + Enzyme N6-(lipoyl)lysine <=> [Dihydrolipoyllysine-residue succinyltransferase] S-succinyldihydrolipoyllysine + Thiamin diphosphate (R03316, EC 1.2.4.2). Catalysed by 2-oxoglutarate dehydrogenase E1 component: sucA.
  Links Thiamin diphosphate + 3-Methyl-2-oxobutanoic acid and 2-Methyl-1-hydroxypropyl-ThPP. 3-Methyl-2-oxobutanoic acid + Thiamin diphosphate <=> 2-Methyl-1-hydroxypropyl-ThPP + CO2 (R07599, EC 1.2.4.4). Catalysed by 2-oxoisovalerate dehydrogenase E1 component subunit alpha: MC45_11230; 2-oxoisovalerate dehydrogenase E1 component subunit beta: MC45_11225.
  Links 2-Methyl-1-hydroxypropyl-ThPP + Enzyme N6-(lipoyl)lysine and Thiamin diphosphate + [Dihydrolipoyllysine-residue (2-methylpropanoyl)transferase] S-(2-methylpropanoyl)dihydrolipoyllysine. 2-Methyl-1-hydroxypropyl-ThPP + Enzyme N6-(lipoyl)lysine <=> [Dihydrolipoyllysine-residue (2-methylpropanoyl)transferase] S-(2-methylpropanoyl)dihydrolipoyllysine + Thiamin diphosphate (R07600, EC 1.2.4.4). Catalysed by 2-oxoisovalerate dehydrogenase E1 component subunit alpha: MC45_11230; 2-oxoisovalerate dehydrogenase E1 component subunit beta: MC45_11225.
  Links Thiamin diphosphate + 4-Methyl-2-oxopentanoate and 3-Methyl-1-hydroxybutyl-ThPP. 4-Methyl-2-oxopentanoate + Thiamin diphosphate <=> 3-Methyl-1-hydroxybutyl-ThPP + CO2 (R07601, EC 1.2.4.4). Catalysed by 2-oxoisovalerate dehydrogenase E1 component subunit alpha: MC45_11230; 2-oxoisovalerate dehydrogenase E1 component subunit beta: MC45_11225.
  Links 3-Methyl-1-hydroxybutyl-ThPP + Enzyme N6-(lipoyl)lysine and Thiamin diphosphate + [Dihydrolipoyllysine-residue (2-methylpropanoyl)transferase] S-(3-methylbutanoyl)dihydrolipoyllysine. 3-Methyl-1-hydroxybutyl-ThPP + Enzyme N6-(lipoyl)lysine <=> [Dihydrolipoyllysine-residue (2-methylpropanoyl)transferase] S-(3-methylbutanoyl)dihydrolipoyllysine + Thiamin diphosphate (R07602, EC 1.2.4.4). Catalysed by 2-oxoisovalerate dehydrogenase E1 component subunit alpha: MC45_11230; 2-oxoisovalerate dehydrogenase E1 component subunit beta: MC45_11225.
  Links Thiamin diphosphate + (S)-3-Methyl-2-oxopentanoic acid and 2-Methyl-1-hydroxybutyl-ThPP. (S)-3-Methyl-2-oxopentanoic acid + Thiamin diphosphate <=> 2-Methyl-1-hydroxybutyl-ThPP + CO2 (R07603, EC 1.2.4.4). Catalysed by 2-oxoisovalerate dehydrogenase E1 component subunit alpha: MC45_11230; 2-oxoisovalerate dehydrogenase E1 component subunit beta: MC45_11225.
  Links 2-Methyl-1-hydroxybutyl-ThPP + Enzyme N6-(lipoyl)lysine and Thiamin diphosphate + [Dihydrolipoyllysine-residue (2-methylpropanoyl)transferase] S-(2-methylbutanoyl)dihydrolipoyllysine. 2-Methyl-1-hydroxybutyl-ThPP + Enzyme N6-(lipoyl)lysine <=> [Dihydrolipoyllysine-residue (2-methylpropanoyl)transferase] S-(2-methylbutanoyl)dihydrolipoyllysine + Thiamin diphosphate (R07604, EC 1.2.4.4). Catalysed by 2-oxoisovalerate dehydrogenase E1 component subunit alpha: MC45_11230; 2-oxoisovalerate dehydrogenase E1 component subunit beta: MC45_11225.

Compounds on the reference map, across all species:
CO2; Ammonia; Pyruvate; Acetyl-CoA; 2-Oxoglutarate; Glycine; Thiamin diphosphate; Succinyl-CoA; Tetrahydrofolate; 3-Methyl-2-oxobutanoic acid; 5,10-Methylenetetrahydrofolate; 4-Methyl-2-oxopentanoate; 2-Oxoadipate; Glutaryl-CoA; 2-Methylpropanoyl-CoA; (S)-3-Methyl-2-oxopentanoic acid; [Protein]-S8-aminomethyldihydrolipoyllysine; Octanoyl-CoA; Lipoylprotein; Dihydrolipoate; 3-Methylbutanoyl-CoA; Dihydrolipoylprotein; 2-(alpha-Hydroxyethyl)thiamine diphosphate; 3-Carboxy-1-hydroxypropyl-ThPP; Octanoyl-[acp]; [Dihydrolipoyllysine-residue succinyltransferase] S-glutaryldihydrolipoyllysine; Octanoic acid; Enzyme N6-(lipoyl)lysine; Enzyme N6-(dihydrolipoyl)lysine; 3-Methyl-1-hydroxybutyl-ThPP; [Dihydrolipoyllysine-residue (2-methylpropanoyl)transferase] S-(3-methylbutanoyl)dihydrolipoyllysine; 2-Methyl-1-hydroxypropyl-ThPP; [Dihydrolipoyllysine-residue (2-methylpropanoyl)transferase] S-(2-methylpropanoyl)dihydrolipoyllysine; 2-Methyl-1-hydroxybutyl-ThPP; [Dihydrolipoyllysine-residue (2-methylpropanoyl)transferase] S-(2-methylbutanoyl)dihydrolipoyllysine; (S)-2-Methylbutanoyl-CoA; Lipoyl-AMP; (R)-Lipoate; [Dihydrolipoyllysine-residue succinyltransferase] S-succinyldihydrolipoyllysine; [Dihydrolipoyllysine-residue acetyltransferase] S-acetyldihydrolipoyllysine; [Glycine cleavage system H]-N6-octanoyl-L-lysine; [Lipoyl-carrier protein E2]-N6-octanoyl-L-lysine; Dihydrolipoyl-AMP; 4-Carboxy-1-hydroxybutyryl-ThPP

Modules complete in this genome:
  Glycine cleavage system (M00621)
  Pyruvate oxidation, pyruvate => acetyl-CoA (M00307)
  Lipoic acid biosynthesis, plants and bacteria, octanoyl-ACP => dihydrolipoyl-E2/H (M00881)

Related pathways:
  Citrate cycle (TCA cycle); Fatty acid biosynthesis; Glycine, serine and threonine metabolism; Valine, leucine and isoleucine degradation; Lysine degradation; Pyruvate metabolism
